DNA damage response > base excision repair (BER) > uracil repair DNA glycosylase (UNG)
Coffea canephora, MapMan bin assignment (PLAZA 5.0)

Identifier: 14.5.9
Parent bin: DNA damage response > base excision repair (BER)

Genes assigned to this bin (1):
- Cc11_g05100
